Pathway: Two-component system - Macrococcoides caseolyticum
KEGG pathway mcl02020
Organism: Macrococcoides caseolyticum (Prokaryotes > Bacteria > Bacilli > Macrococcoides)
Projected from a reference pathway through KEGG orthologs, so not all of it need apply to this organism.
Class: Environmental Information Processing > Signal transduction

Interactions and regulation (reference wiring, genes placed by orthology)
- Orthophosphate is linked to MCCL_1358 [phoR] (relation type not given).
- MCCL_1358 [phoR] activates phoP by phosphorylation.
- phoP induces expression of phoB.
- MCCL_0293 [desK] activates MCCL_0294 [desR] by phosphorylation.
- MCCL_0294 [desR] induces expression of MCCL_0154 [FAD6].
- vraS activates vraR by phosphorylation.
- Oxygen is linked to MCCL_1137 [resE] (relation type not given).
- MCCL_1137 [resE] activates MCCL_1138 [resD] by phosphorylation.
- MCCL_1138 [resD] induces expression of ctaA.
- MCCL_0022 [vicK] activates MCCL_0021 [vicR] by phosphorylation.
- Oxygen is linked to nreB (relation type not given).
- nreB activates nreC by phosphorylation.
- nreC induces expression of MCCL_0144 [narT], nreA, nreB, nreC, narG, narH, narJ and narI.
- Bacitracin is linked to the complex of MCCL_0283 [braE] + MCCL_0282 [braD] (relation type not given).
- MCCL_1065 [arlS] activates MCCL_1066 [arlR] by phosphorylation.
- MCCL_0636 [kinD] activates MCCL_1163 [spo0A] by phosphorylation.
- MCCL_0109 [lytS] activates MCCL_0110 [lytT] by phosphorylation.
- MCCL_0110 [lytT] induces expression of MCCL_0111 [lrgA] and MCCL_0112 [lrgB].
- MCCL_0283 [braE] activates MCCL_0281 [braS].
- MCCL_0281 [braS] activates MCCL_0280 [braR] by phosphorylation.
- MCCL_0280 [braR] induces expression of MCCL_0282 [braD] and MCCL_0283 [braE].

Genes
- MCCL_1358: conserved hypothetical protein [K07636; EC 2.7.13.3]
- phoP (MCCL_1359): alkaline phosphatase synthesis transcriptional regulatory protein [K07658]
- phoB (MCCL_0790): alkaline phosphatase [K01077; EC 3.1.3.1]
- pstS (MCCL_1198): ABC-type phosphate transport system periplasmic component PstS [K02040]
- MCCL_0634: conserved hypothetical protein [K04771; EC 3.4.21.107]
- MCCL_1403: conserved hypothetical protein [K04771; EC 3.4.21.107]
- MCCL_1137: conserved hypothetical protein [K07651; EC 2.7.13.3]
- MCCL_1138: response regulator protein [K07775]
- ctaA (MCCL_0730): cytochrome aa3 controlling protein homolog [K02259; EC 1.17.99.9]
- MCCL_0022: two-component sensor histidine kinase [K07652; EC 2.7.13.3]
- MCCL_0021: DNA-binding response regulator [K07668]
- dnaA (MCCL_0001): chromosomal replication initiation protein DnaA [K02313]
- MCCL_0283: conserved hypothetical protein [K19084]
- MCCL_0282: ABC transporter ATP-binding protein [K19083]
- MCCL_0281: sensor histidine kinase [K19081; EC 2.7.13.3]
- MCCL_0280: two-component response regulator [K19082]
- dltA (MCCL_0560): D-alanine-D-alanyl carrier protein ligase [K03367; EC 6.1.1.13]
- dltB (MCCL_0561): D-alanine transport protein [K03739]
- dltD (MCCL_0562): poly glycerophosphate chain D-alanine transfer protein [K03740]
- MCCL_1018: conserved hypothetical protein [K14205; EC 2.3.2.3]
- MCCL_1644: conserved hypothetical protein [K07260; EC 3.4.17.14]
- MCCL_1645: conserved hypothetical protein [K07260; EC 3.4.17.14]
- MCCL_1065: sensor histidine kinase ArlS homolog [K18940; EC 2.7.13.3]
- MCCL_1066: response regulator ArlR homolog [K18941]
- MCCL_0579: conserved hypothetical protein [K06347]
- MCCL_0636: conserved hypothetical protein [K13532; EC 2.7.13.3]
- [EC:2.7.13.3]
- MCCL_1163: conserved hypothetical protein [K07699]
- MCCL_0109: conserved hypothetical protein [K07704; EC 2.7.13.3]
- MCCL_0110: conserved hypothetical protein [K07705]
- MCCL_0111: murein hydrolase regulator LrgA homolog [K05338]
- MCCL_0112: antiholin-like protein LrgB [K05339]
- narG (MCCL_0136): respiratory nitrate reductase alpha chain [K00370; EC 1.7.5.1, 1.7.99.-]
- narH (MCCL_0137): respiratory nitrate reductase beta chain [K00371; EC 1.7.5.1, 1.7.99.-]
- narI (MCCL_0139): nitrate reductase gamma chain [K00374; EC 1.7.5.1, 1.7.99.-]
- narJ (MCCL_0138): respiratory nitrate reductase delta chain [K00373]
- MCCL_0293: conserved hypothetical protein [K07778; EC 2.7.13.3]
- MCCL_0294: conserved hypothetical protein [K07693]
- MCCL_0154: fatty acid desaturase homolog [K10255; EC 1.14.19.23, 1.14.19.45]
- vraS (MCCL_1615): two-component sensor histidine kinase VraS homolog [K07681; EC 2.7.13.3]
- vraR (MCCL_1614): two-component response regulator VraR [K07694]
- MCCL_1616: conserved hypothetical protein [K11622]
- nreB (MCCL_0141): two-component sensor histidine kinase [K07683; EC 2.7.13.3]
- nreC (MCCL_0142): two-component response regulator NreC [K07696]
- nreA (MCCL_0140): control of nitrate reduction protein NreA [K10851]
- MCCL_0144: nitrite extrusion protein homolog [K10850]
- glnA (MCCL_0900): glutamine-ammonia ligase [K01915; EC 6.3.1.2]
- cyoB (MCCL_0703): cytochrome [K00425; EC 7.1.1.7]
- ubiquinol: oxidase subunit I [K00425, K00426; EC 7.1.1.7, 7.1.1.7]
- cyoA (MCCL_0704): cytochrome [K00426; EC 7.1.1.7]
- mnaA (MCCL_1764): UDP-GlcNAc 2-epimerase [K01791; EC 5.1.3.14]
- capO (MCCL_0658): capsular polysaccharide synthesis enzyme cap5O [K02472; EC 1.1.1.336]
